Organism: Coffea canephora
Source: MapMan bin assignment (PLAZA 5.0)

Genes assigned to this bin (1):
- Cc06_g16990

MapMan bin: RNA processing > organelle machinery > RNA modification > C-to-U RNA editing > PPR-type RNA editing factor activities > RNA editing factor (MEF1)
Identifier: 16.11.3.3.4.3
Parent bin: RNA processing > organelle machinery > RNA modification > C-to-U RNA editing > PPR-type RNA editing factor activities
